Pathway: Folate transport and metabolism - Pseudomonas tolaasii
KEGG pathway ptol04981
Organism: Pseudomonas tolaasii (Prokaryotes > Bacteria > other Gammaproteobacteria > Pseudomonas)
Derived from the reference map by orthology, which does not show that the pathway is active here.
Only part of this genome's gene assignments is listed here.
Class: Organismal Systems > Digestive system

[Genes]
  metH (I7845_11880): 5-methyltetrahydrofolate--homocysteine methyltransferase [K00548; EC 2.1.1.13]
  I7845_13870: serine hydroxymethyltransferase [K00600; EC 2.1.2.1]
